Organism: Durio zibethinus
Source: MapMan bin assignment (PLAZA 5.0)

Genes assigned to this bin (15):
Duzib041G0767, Duzib084G1365, Duzib093G0802, Duzib093G1309, Duzib093G2201, Duzib106G0177, Duzib106G0433, Duzib132G0039, Duzib132G0506, Duzib168G0831, Duzib186G0002, Duzib187G1330, Duzib205G0287, Duzib248G1170, Duzib264G0485

MapMan bin: Cytoskeleton organisation > microtubular network > Kinesin microtubule-based motor protein activities > motor protein (Kinesin-7)
Identifier: 20.1.3.6
Parent bin: Cytoskeleton organisation > microtubular network > Kinesin microtubule-based motor protein activities
